Protein lipoylation via endogenous pathway in Pasteurella dagmatis ATCC 43325

Class: Protein modification. Proteins placed by automatic annotation (unreviewed entries).

Sub-pathway: protein N(6)-(lipoyl)lysine from octanoyl-[acyl-carrier-protein]
Step 1 of 2: lipoyl(octanoyl) transferase (EC 2.3.1.181). Genes: lipB (HMPREF0621_0198, C9PMH4)
  octanoyl-[ACP] + L-lysyl-[protein] = N(6)-octanoyl-L-lysyl-[protein] + holo-[ACP] + H(+) [RHEA:17665]
Step 2 of 2: lipoyl synthase (EC 2.8.1.8). Genes: lipA (HMPREF0621_0199, C9PMH5)
  [[Fe-S] cluster scaffold protein carrying a second [4Fe-4S](2+) cluster] + N(6)-octanoyl-L-lysyl-[protein] + 2 oxidized [2Fe-2S]-[ferredoxin] + 2 S-adenosyl-L-methionine + 4 H(+) = [[Fe-S] cluster scaffold protein] + N(6)-[(R)-dihydrolipoyl]-L-lysyl-[protein] + 4 Fe(3+) + 2 hydrogen sulfide + 2 5'-deoxyadenosine + 2 L-methionine + 2 reduced [2Fe-2S]-[ferredoxin] [RHEA:16585]
